DTDP-L-rhamnose biosynthesis in Enterococcus cecorum DSM 20682 = ATCC 43198

Class: Carbohydrate biosynthesis. Proteins placed by automatic annotation (unreviewed entries).

Member: dTDP-4-dehydrorhamnose 3,5-epimerase (EC 5.1.3.13). Genes: OMO_00805 (S1QW73)
  dTDP-4-dehydro-6-deoxy-alpha-D-glucose = dTDP-4-dehydro-beta-L-rhamnose [RHEA:16969]
Other members. Genes: OMO_01795 (S1R008), OMO_00803 (S1RH40)
